Organism: Brachypodium distachyon
Source: MapMan bin assignment (PLAZA 5.0)

Genes assigned to this bin (1):
- Bradi1g72092

MapMan bin: RNA processing > mRNA silencing > miRNA pathway > HYL1-interacting scaffold factor (CARP9)
Identifier: 16.9.2.4
Parent bin: RNA processing > mRNA silencing > miRNA pathway
